Organism: Halorarius litoreus BND22, genome GCF_024362405.1 (Euryarchaeota); 6 of 7 orthologous groups of one pathway present.

- SsuD, Pyrimidine monooxygenase RutA (COG2141; EC 1.14.99.46): NL126_RS03200 (WP_255197470.1, 332 aa), NL126_RS03740 (WP_255197573.1, 311 aa), NL126_RS03870 (WP_255197599.1, 342 aa), NL126_RS04070 (WP_255197636.1, 344 aa), NL126_RS04700 (WP_255197760.1, 325 aa), NL126_RS04945 (WP_255197809.1, 326 aa), NL126_RS04995 (WP_255197817.1, 332 aa), NL126_RS05300 (WP_255197877.1, 333 aa), NL126_RS05605 (WP_255197936.1, 325 aa), NL126_RS14070 (WP_255195513.1, 306 aa), NL126_RS17830 (WP_255196230.1, 323 aa), NL126_RS17865 (WP_255196237.1, 335 aa)
  (1) uracil + FMNH2 + NADH + O2 = (Z)-3-ureidoacrylate + FMN + NAD(+) + H2O + H(+). (2) thymine + FMNH2 + NADH + O2 = (Z)-2-methylureidoacrylate + FMN + NAD(+) + H2O + H(+)
- PncA, Ureidoacrylate amidohydrolase (COG1335; EC 3.5.1.110): NL126_RS04925 (WP_255197805.1, 217 aa), NL126_RS04970 (WP_255197812.1, 218 aa), NL126_RS06300 (WP_255198073.1, 188 aa), NL126_RS10615 (WP_255194847.1, 188 aa)
  (1) (Z)-3-ureidoacrylate + H2O + H(+) = (Z)-3-aminoacrylate + NH4(+) + CO2. (2) (Z)-2-methylureidoacrylate + H2O + H(+) = (Z)-2-methylaminoacrylate + NH4(+) + CO2
- RidA, Enamine deaminase RidA (COG0251; EC 3.5.99.10): NL126_RS03660 (WP_255197557.1, 130 aa), NL126_RS06985 (WP_255198206.1, 142 aa), NL126_RS07600 (WP_255198318.1, 126 aa)
  (1) 2-iminobutanoate + H2O = 2-oxobutanoate + NH4(+). (2) 2-iminopropanoate + H2O = pyruvate + NH4(+)
- YdfG, 3-hydroxy acid dehydrogenase (COG4221; 1.1.1.298;EC 1.1.1.381): NL126_RS07135 (WP_255198235.1, 231 aa), NL126_RS09220 (WP_255198629.1, 244 aa), NL126_RS12975 (WP_255195300.1, 228 aa)
  3-hydroxypropanoate + NADP(+) = 3-oxopropanoate + NADPH + H(+); L-allo-threonine + NADP(+) = aminoacetone + CO2 + NADPH
- RutF, NADH-flavin reductase (COG1853; EC 1.5.1.42): NL126_RS09355 (WP_255198654.1, 198 aa), NL126_RS16095 (WP_255195902.1, 193 aa)
  FMNH2 + NAD(+) = FMN + NADH + 2 H(+)
- UraA, Xanthine/uracil permease (COG2233): NL126_RS13150 (WP_255195334.1, 456 aa), NL126_RS19895 (WP_255196628.1, 517 aa)
Not found in this genome: NfnB (COG0778)

Pathway or system: Pyrimidine degradation.
